Organism: Geomonas silvestris. Proteins placed by automatic annotation (unreviewed entries).

Sub-pathway: glycine from L-serine
Step 1 of 1: glycine hydroxymethyltransferase (EC 2.1.2.1). Genes: glyA (GMST_31380, A0A6V8MM48)
  (6R)-5,10-methylene-5,6,7,8-tetrahydrofolate + glycine + H2O = (6S)-5,6,7,8-tetrahydrofolate + L-serine [RHEA:15481]

Pathway: glycine biosynthesis (amino-acid biosynthesis) in Geomonas silvestris.
